# Nicotinate and nicotinamide metabolism - Salinirubellus salinus
KEGG pathway ssai00760
Organism: Salinirubellus salinus (Prokaryotes > Archaea > Methanobacteriota > Salinirubellus)
Genes are placed on KEGG's reference pathway by orthology. The organism may not use every step.
Class: Metabolism > Metabolism of cofactors and vitamins

Reactions:
* Maleic acid <=> Fumarate (R01087, EC 5.2.1.1). Catalysed by maleate isomerase: N0B31_20355.
* Nicotinate D-ribonucleotide <=> Deamino-NAD+. ATP + Nicotinate D-ribonucleotide <=> Diphosphate + Deamino-NAD+ (R03005, EC 2.7.7.1). Catalysed by nicotinamide-nucleotide adenylyltransferase: N0B31_00620.
* Deamino-NAD+ => NAD+. ATP + Deamino-NAD+ + Ammonia <=> AMP + Diphosphate + NAD+ (R00189, EC 6.3.1.5). Catalysed by NAD+ synthase: N0B31_10560.
* Deamino-NAD+ => NAD+. ATP + Deamino-NAD+ + L-Glutamine + H2O <=> AMP + Diphosphate + NAD+ + L-Glutamate (R00257, EC 6.3.5.1). Catalysed by NAD+ synthase (glutamine-hydrolysing): N0B31_10570.
* Succinate semialdehyde => Succinate. Succinate semialdehyde + NAD+ + H2O <=> Succinate + NADH + H+ (R00713, EC 1.2.1.16). Catalysed by succinate-semialdehyde dehydrogenase / glutarate-semialdehyde dehydrogenase: N0B31_09655, N0B31_15935.
* Succinate semialdehyde => Succinate. Succinate semialdehyde + NADP+ + H2O <=> Succinate + NADPH + H+ (R00714, EC 1.2.1.16, 1.2.1.79). Catalysed by succinate-semialdehyde dehydrogenase / glutarate-semialdehyde dehydrogenase: N0B31_09655, N0B31_15935.
* Nicotinate D-ribonucleotide <=> Nicotinate. Nicotinate D-ribonucleotide + Diphosphate + ADP + Orthophosphate <=> Nicotinate + 5-Phospho-alpha-D-ribose 1-diphosphate + ATP + H2O + H+ (R01724, EC 6.3.4.21). Catalysed by nicotinate phosphoribosyltransferase: N0B31_13665.
* Nicotinate D-ribonucleotide => Nicotinate D-ribonucleoside. Nicotinate D-ribonucleotide + H2O <=> Nicotinate D-ribonucleoside + Orthophosphate (R03346, EC 3.1.3.5). Catalysed by 5'/3'-nucleotidase: N0B31_04915, surE (N0B31_07095).
* Nicotinamide D-ribonucleotide <=> NAD+. ATP + Nicotinamide D-ribonucleotide <=> Diphosphate + NAD+ (R00137, EC 2.7.7.1). Catalysed by nicotinamide-nucleotide adenylyltransferase: N0B31_00620.
* NAD+ => NADP+. ATP + NAD+ <=> ADP + NADP+ (R00104, EC 2.7.1.23). Catalysed by NAD+ kinase: N0B31_04405, N0B31_10075.
* NAD+ => Nicotinamide. NAD+ + Histone N6-acetyl-L-lysine + H2O <=> Nicotinamide + Histone-L-lysine + O-Acetyl-ADP-ribose + H+ (R10633, EC 2.3.1.286). Catalysed by NAD-dependent protein deacetylase/lipoamidase: N0B31_06680.
* NAD+ => Nicotinamide. NAD+ + Protein N6-acetyl-L-lysine + H2O <=> Nicotinamide + Protein lysine + O-Acetyl-ADP-ribose + H+ (R10634, EC 2.3.1.286). Catalysed by NAD-dependent protein deacetylase/lipoamidase: N0B31_06680.
* NAD+ <=> NADP+. NADPH + NAD+ + H+ <=> NADP+ + NADH + H+ (R13176, EC 7.1.1.1). Catalysed by proton-translocating NAD(P)+ transhydrogenase subunit alpha: N0B31_01170, N0B31_01175; proton-translocating NAD(P)+ transhydrogenase subunit beta: N0B31_01165.
* Nicotinamide D-ribonucleotide => Nicotinate D-ribonucleotide. Nicotinamide D-ribonucleotide + H2O <=> Nicotinate D-ribonucleotide + Ammonia (R02322, EC 3.5.1.42). Catalysed by nicotinamide-nucleotide amidase: N0B31_00675.
* Nicotinamide D-ribonucleotide => Nicotinamide-beta-riboside. Nicotinamide D-ribonucleotide + H2O <=> Nicotinamide-beta-riboside + Orthophosphate (R02323, EC 3.1.3.5). Catalysed by 5'/3'-nucleotidase: N0B31_04915, surE.
